Target: Cd101
Organism: Mus musculus (translated from human by orthology)
Evidence: text mining, prediction, high-throughput screens or automatic expansion of pathway diagrams; not curated as such by hand
Identifier: A8E0Y8
Protein name: Immunoglobulin superfamily member 2

Text-mined or predicted regulation:
- Transcription factors without a cited paper, each regulates transcription of Cd101: Cebpa, Egr1, Esr1, Gata2, Gata3, Mitf, Tfap2c [PAZAR, DoRothEA confidence D]; Foxa1 [HOCOMOCO, PAZAR, DoRothEA confidence C]